Organism: Chlamydomonas reinhardtii
Source: MapMan bin assignment (PLAZA 5.0)

Genes assigned to this bin (2):
- CHLRE_06g260950v5 (uncharacterized protein)
- CHLRE_12g557250v5 (uncharacterized protein)

MapMan bin: Vesicle trafficking > endocytic trafficking > endocytic recycling > regulatory protein (EHD)
Identifier: 22.4.4.1
Parent bin: Vesicle trafficking > endocytic trafficking > endocytic recycling
